Carbohydrate-active enzymes of one genome, by CAZy family (locus or protein name [GenBank protein]).
Glycoside Hydrolases (GH) in 132 proteins; GlycosylTransferases (GT) in 75 proteins; Polysaccharide Lyases (PL) in 7 proteins; Carbohydrate Esterases (CE) in 13 proteins; Auxiliary Activitys (AA) in 5 proteins; Carbohydrate-Binding Modules (CBM) in 43 proteins

GH1
  MMU79_25935 [WFB86502.1]
  MMU79_27365 [WFB86759.1]
  MMU79_27390 [WFB86764.1]
  MMU79_03505 [WFB82454.1]
  MMU79_16375 [WFB84769.1]
GH2
  MMU79_00445 [WFB81890.1]
  MMU79_16965 [WFB84873.1]
  MMU79_01495 [WFB82085.1]
  MMU79_25865 [WFB86489.1]
  MMU79_03050 [WFB82370.1]
GH3
  MMU79_03320 [WFB82420.1]
  MMU79_27175 [WFB86727.1]
  MMU79_04485 [WFB82631.1]
  MMU79_22855 [WFB85942.1]
  MMU79_12035 [WFB83976.1]
  MMU79_19075 [WFB85249.1]
  MMU79_11430 [WFB83863.1]
  MMU79_16400 [WFB84774.1]
GH4
  MMU79_16145 [WFB84731.1]
  MMU79_12370 [WFB84037.1]
  MMU79_26515 [WFB86609.1]
GH5
  MMU79_12030 [WFB83975.1]
  MMU79_14495 [WFB84439.1]
GH6
  MMU79_27600 [WFB86800.1]
GH10
  MMU79_30810 [WFB87368.1]
GH10+CBM13
  MMU79_04460 [WFB82626.1]
GH11+CBM2
  MMU79_09695 [WFB83576.1]
GH13
  MMU79_32980 [WFB87742.1]
  MMU79_02245 [WFB82222.1]
  MMU79_14745 [WFB84489.1]
  MMU79_18710 (TreY) [WFB85180.1]
  MMU79_21875 (TreS) [WFB85764.1]
  MMU79_09375 [WFB83515.1]
  MMU79_09380 [WFB83516.1]
  MMU79_21870 [WFB85763.1]
  MMU79_36850 [WFB88423.1]
  MMU79_02250 (TreS) [WFB82223.1]
  MMU79_11575 [WFB83889.1]
GH15
  MMU79_07550 [WFB83186.1]
  MMU79_03855 [WFB82520.1]
  MMU79_07265 [WFB88675.1]
GH16
  MMU79_01185 [WFB82027.1]
GH16+CBM13
  MMU79_13445 [WFB84241.1]
GH16+CBM6
  MMU79_16150 [WFB84732.1]
GH18
  MMU79_35785 [WFB88235.1]
  MMU79_05565 [WFB82828.1]
  MMU79_19575 [WFB85344.1]
GH19
  MMU79_12155 [WFB83997.1]
GH20
  MMU79_24590 [WFB86259.1]
  MMU79_04075 [WFB82559.1]
  MMU79_28200 [WFB86905.1]
GH23
  MMU79_31200 [WFB87437.1]
GH25
  MMU79_22630 [WFB85904.1]
  MMU79_21790 [WFB85749.1]
  MMU79_12555 [WFB84074.1]
GH26
  MMU79_35950 [WFB88265.1]
GH28
  MMU79_02760 [WFB82314.1]
  MMU79_02865 [WFB82335.1]
  MMU79_02755 [WFB82313.1]
GH31
  MMU79_05375 [WFB82791.1]
  MMU79_03485 (YicI) [WFB82451.1]
GH33
  MMU79_16580 [WFB84805.1]
  MMU79_02790 [WFB82320.1]
GH35
  MMU79_10480 [WFB83707.1]
GH36
  MMU79_11695 [WFB83911.1]
GH38
  MMU79_03045 [WFB88626.1]
  MMU79_14490 [WFB84438.1]
GH42
  MMU79_01880 [WFB82157.1]
GH43
  MMU79_01320 [WFB82052.1]
  MMU79_01520 [WFB82090.1]
GH43+CBM66
  MMU79_00450 [WFB81891.1]
GH43+CBM91
  MMU79_07755 [WFB83225.1]
GH46
  MMU79_08445 [WFB83351.1]
  MMU79_12945 [WFB84146.1]
GH51
  MMU79_10485 [WFB83708.1]
GH55
  MMU79_16415 [WFB84776.1]
GH64
  MMU79_01180 [WFB82026.1]
  MMU79_01200 [WFB82030.1]
  MMU79_13130 [WFB84182.1]
GH65
  MMU79_12650 [WFB84092.1]
  MMU79_13155 [WFB84186.1]
GH75
  MMU79_03160 [WFB82389.1]
GH76
  MMU79_11145 [WFB83817.1]
  MMU79_19640 [WFB85357.1]
GH77
  MMU79_26465 (MalQ) [WFB86600.1]
GH78
  MMU79_00780 [WFB81954.1]
GH92
  MMU79_14550 [WFB84450.1]
GH92+CBM6+CBM6+CBM6
  MMU79_17170 [WFB84912.1]
GH93+CBM13
  MMU79_00945 [WFB88598.1]
GH95
  MMU79_02850 [WFB82332.1]
GH97
  MMU79_13750 [WFB84300.1]
GH106
  MMU79_00785 [WFB81955.1]
GH114
  MMU79_15660 [WFB84645.1]
  MMU79_12345 [WFB84032.1]
  MMU79_09180 [WFB83480.1]
GH125
  MMU79_19675 [WFB85364.1]
GH127
  MMU79_02845 [WFB82331.1]
GH141
  MMU79_02855 [WFB82333.1]
GH146
  MMU79_00790 [WFB81956.1]
GH154
  MMU79_12885 [WFB84135.1]
GH171
  MMU79_06890 [WFB83065.1]
GH178
  MMU79_10045 [WFB83627.1]
GH184
  MMU79_23415 [WFB86045.1]
GHnc
  MMU79_29240 [WFB88959.1]
  MMU79_08335 [WFB83332.1]
  MMU79_01655 [WFB82115.1]
  MMU79_02640 [WFB82290.1]
  MMU79_23900 [WFB86137.1]
  MMU79_23220 [WFB86011.1]
  MMU79_07420 [WFB83160.1]
  MMU79_26935 [WFB88924.1]
  MMU79_19200 [WFB85273.1]
  MMU79_24790 [WFB86294.1]
  MMU79_35975 [WFB88270.1]
  MMU79_02770 [WFB82316.1]
GHnc+CBM50
  MMU79_29000 [WFB87045.1]
  MMU79_14575 [WFB84455.1]
GT1
  MMU79_00205 [WFB81846.1]
  MMU79_00130 [WFB81831.1]
  MMU79_00160 [WFB81837.1]
  MMU79_18665 (MgT) [WFB85171.1]
  MMU79_17110 [WFB84901.1]
  MMU79_00135 [WFB81832.1]
GT2
  MMU79_30480 [WFB87312.1]
  MMU79_26225 [WFB86556.1]
  MMU79_27590 [WFB86798.1]
  MMU79_36485 [WFB88361.1]
  MMU79_32560 [WFB87665.1]
  MMU79_04500 [WFB82634.1]
  MMU79_31800 [WFB87530.1]
  MMU79_24495 [WFB86242.1]
  MMU79_25525 [WFB86431.1]
  MMU79_36490 [WFB88362.1]
  MMU79_26220 [WFB86555.1]
  MMU79_13860 [WFB84321.1]
  MMU79_18220 [WFB85092.1]
  MMU79_28375 [WFB86936.1]
  MMU79_35960 [WFB88267.1]
  MMU79_03365 [WFB82429.1]
  MMU79_05535 [WFB82822.1]
  MMU79_18215 [WFB85091.1]
  MMU79_28380 [WFB86937.1]
  MMU79_26235 [WFB86558.1]
  MMU79_18260 [WFB85099.1]
  MMU79_33140 [WFB87770.1]
  MMU79_28385 [WFB86938.1]
  MMU79_28520 [WFB86962.1]
  MMU79_07025 [WFB83090.1]
GT4
  MMU79_07275 [WFB83136.1]
  MMU79_14560 (GlgA) [WFB84452.1]
  MMU79_26895 [WFB86681.1]
  MMU79_05475 [WFB82811.1]
  MMU79_05480 [WFB82812.1]
  MMU79_26920 [WFB86683.1]
  MMU79_06030 [WFB82915.1]
  MMU79_30885 (MshA) [WFB88986.1]
  MMU79_18240 [WFB85095.1]
  MMU79_13785 [WFB84307.1]
  MMU79_10055 [WFB83629.1]
  MMU79_13825 [WFB84314.1]
  MMU79_08970 [WFB83443.1]
  MMU79_23235 [WFB86014.1]
  MMU79_16240 [WFB88795.1]
GT8
  MMU79_24510 [WFB86245.1]
GT9
  MMU79_18225 [WFB85093.1]
  MMU79_18250 [WFB85097.1]
GT20
  MMU79_30380 [WFB87294.1]
GT28
  MMU79_03835 [WFB88636.1]
  MMU79_08735 (MurG) [WFB83404.1]
GT35
  MMU79_21865 [WFB85762.1]
GT39
  MMU79_29265 [WFB87093.1]
GT51
  MMU79_27940 [WFB86860.1]
  MMU79_32400 [WFB87638.1]
  MMU79_23850 [WFB88882.1]
  MMU79_34035 [WFB87933.1]
GT81
  MMU79_30370 [WFB87292.1]
GT87
  MMU79_10125 [WFB83641.1]
GT119
  MMU79_26280 (RodA) [WFB86567.1]
  MMU79_22565 [WFB85891.1]
  MMU79_32665 [WFB87684.1]
  MMU79_08740 (FtsW) [WFB83405.1]
GT121
  MMU79_26905 [WFB88921.1]
GTnc
  MMU79_28515 [WFB86961.1]
  MMU79_07030 [WFB88672.1]
  MMU79_03105 [WFB82378.1]
  MMU79_07155 [WFB83114.1]
  MMU79_18245 [WFB85096.1]
  MMU79_28705 [WFB86989.1]
  MMU79_15785 [WFB88789.1]
  MMU79_25530 [WFB88909.1]
PL1
  MMU79_07745 [WFB83223.1]
  MMU79_27510 [WFB86784.1]
PL1+CBM108
  MMU79_02825 [WFB82327.1]
PL7
  MMU79_14665 [WFB84473.1]
PL8
  MMU79_21450 [WFB85687.1]
PL12
  MMU79_13810 [WFB84311.1]
PL14
  MMU79_04080 [WFB82560.1]
CE4
  MMU79_03850 [WFB82519.1]
  MMU79_33270 [WFB87795.1]
  MMU79_14430 [WFB84426.1]
CE4+CBM2
  MMU79_09690 [WFB83575.1]
CE4+GT2
  MMU79_35795 [WFB88237.1]
  MMU79_28285 [WFB86921.1]
CE7
  MMU79_03215 [WFB82399.1]
CE8
  MMU79_07740 [WFB83222.1]
CE9
  MMU79_30410 (NagA) [WFB87299.1]
CE14
  MMU79_23455 (MshB) [WFB86053.1]
  MMU79_24140 (McA) [WFB88887.1]
  MMU79_16840 [WFB84853.1]
CEnc
  MMU79_02835 [WFB82329.1]
AA10
  MMU79_12150 [WFB83996.1]
  MMU79_12790 [WFB84116.1]
  MMU79_07070 [WFB83098.1]
  MMU79_27570 [WFB86795.1]
AA10+CBM2
  MMU79_04520 [WFB82637.1]
CBM2
  MMU79_18420 [WFB85125.1]
CBM2+GH18
  MMU79_27395 [WFB86765.1]
  MMU79_22155 [WFB85816.1]
CBM2+GH6
  MMU79_16610 [WFB84810.1]
CBM6
  MMU79_16500 [WFB88801.1]
CBM12
  MMU79_13615 [WFB84273.1]
CBM12+GH19
  MMU79_02590 [WFB82281.1]
CBM13
  MMU79_25615 [WFB86446.1]
CBM16+GH18
  MMU79_20785 [WFB85568.1]
CBM32+CBM32
  MMU79_14050 [WFB84357.1]
CBM32+CBM32+CBM32+GH87
  MMU79_14720 [WFB84484.1]
CBM32+CBM32+GH87
  MMU79_03295 [WFB82415.1]
CBM32+GH92+CBMnc
  MMU79_19165 [WFB85266.1]
CBM35
  MMU79_12255 [WFB84015.1]
  MMU79_26475 [WFB86602.1]
  MMU79_30420 [WFB87301.1]
CBM48+GH13
  MMU79_21830 (GlgX) [WFB88858.1]
  MMU79_18725 (TreZ) [WFB85183.1]
  MMU79_02260 (GlgB) [WFB82225.1]
  MMU79_21885 (GlgB) [WFB88859.1]
  MMU79_18705 (GlgX) [WFB85179.1]
  MMU79_02230 (GlgX) [WFB82219.1]
CBM50
  MMU79_30615 [WFB87333.1]
  MMU79_15700 [WFB84652.1]
CBM67+GH78
  MMU79_02750 [WFB82312.1]
CBMnc
  MMU79_00580 [WFB81914.1]
  MMU79_33840 [WFB87898.1]
  MMU79_13335 [WFB84221.1]
  MMU79_30560 [WFB87325.1]

Together, these records describe Streptomyces olivaceus B-81.